Organism: Citrus sinensis. Proteins placed by automatic annotation (unreviewed entries).

Member: cellulose synthase (UDP-forming) (EC 2.4.1.12). Genes: CISIN_1g001369mg (A0A067EPV0), CISIN_1g001574mg (A0A067EZ07), CISIN_1g001399mg (A0A067F2Z5), CISIN_1g039060mg (A0A067F822), CISIN_1g039678mg (A0A067FGG1), CISIN_1g002020mg (A0A067GGW3), CISIN_1g001413mg (A0A067GUL1), CISIN_1g001373mg (A0A067GVZ2), CISIN_1g045222mg (A0A067H016)
  [(1->4)-beta-D-glucosyl](n) + UDP-alpha-D-glucose = [(1->4)-beta-D-glucosyl](n+1) + UDP + H(+) [RHEA:19929]

Pathway: plant cellulose biosynthesis (glycan metabolism) in Citrus sinensis.
